L-tryptophan biosynthesis in Microbispora catharanthi

Class: Amino-acid biosynthesis. Proteins placed by automatic annotation (unreviewed entries).

Sub-pathway: L-tryptophan from chorismate
Step 1 of 5: anthranilate synthase (EC 4.1.3.27). Genes: FH610_027645 (A0A5N6BN11)
  chorismate + L-glutamine = anthranilate + pyruvate + L-glutamate + H(+) [RHEA:21732]
Step 2 of 5: anthranilate phosphoribosyltransferase (EC 2.4.2.18). Genes: trpD (FH610_029090, A0A5N6BLW6), trpD (FH610_008660, A0A5N6C097)
  N-(5-phospho-beta-D-ribosyl)anthranilate + diphosphate = 5-phospho-alpha-D-ribose 1-diphosphate + anthranilate [RHEA:11768]
Step 3 of 5: phosphoribosylanthranilate isomerase (EC 5.3.1.24). Genes: trpF (FH610_035930, A0A5N6BCH2)
  N-(5-phospho-beta-D-ribosyl)anthranilate = 1-(2-carboxyphenylamino)-1-deoxy-D-ribulose 5-phosphate [RHEA:21540]
Step 4 of 5: indole-3-glycerol-phosphate synthase (EC 4.1.1.48). Genes: trpC (FH610_011780, A0A5N6BYA9)
  1-(2-carboxyphenylamino)-1-deoxy-D-ribulose 5-phosphate + H(+) = (1S,2R)-1-C-(indol-3-yl)glycerol 3-phosphate + CO2 + H2O [RHEA:23476]
Step 5 of 5: tryptophan synthase (EC 4.2.1.20). Genes: trpB (FH610_038860, A0A5N6B4M8), trpA (FH610_038865, A0A5N6B6P7), trpB (FH610_022245, A0A5N6BQL1), trpA (FH610_011770, A0A5N6BYB6), trpB (FH610_011775, A0A5N6BYB8)
  (1S,2R)-1-C-(indol-3-yl)glycerol 3-phosphate + L-serine = D-glyceraldehyde 3-phosphate + L-tryptophan + H2O [RHEA:10532]
